Organism: Chenopodium quinoa
Source: MapMan bin assignment (MapMan store resource 546)

Genes assigned to this bin (4):
aur62003334-ra, aur62013929-ra, aur62018262-ra, aur62029505-ra

MapMan bin: Vesicle trafficking > endocytic trafficking > ESCRT-mediated sorting > ESCRT-III complex > associated component FREE1
Identifier: 22.3.1.3.7
Parent bin: Vesicle trafficking > endocytic trafficking > ESCRT-mediated sorting > ESCRT-III complex
